Organism: Stakelama tenebrarum. Proteins placed by automatic annotation (unreviewed entries).

Sub-pathway: (R)-pantoate from 3-methyl-2-oxobutanoate
Step 1 of 2: 3-methyl-2-oxobutanoate hydroxymethyltransferase (EC 2.1.2.11). Genes: panB (G5C33_16555, A0A6G6Y8U6)
  (6R)-5,10-methylene-5,6,7,8-tetrahydrofolate + 3-methyl-2-oxobutanoate + H2O = 2-dehydropantoate + (6S)-5,6,7,8-tetrahydrofolate [RHEA:11824]

Sub-pathway: (R)-pantothenate from (R)-pantoate and beta-alanine
Step 1 of 1: pantoate--beta-alanine ligase (AMP-forming) (EC 6.3.2.1). Genes: panC (G5C33_03550, A0A6G6Y286)
  (R)-pantoate + beta-alanine + ATP = (R)-pantothenate + AMP + diphosphate + H(+) [RHEA:10912]

Pathway: (R)-pantothenate biosynthesis (cofactor biosynthesis) in Stakelama tenebrarum.
